# Cellular respiration > oxidative phosphorylation > cytochrome c > cytochrome c protein

Organism: Quercus lobata
Source: MapMan bin assignment (PLAZA 5.0)

Genes assigned to this bin (4):
- LOC115961031 (cytochrome c-like)
- QL02p101919
- QL02p102555
- QL04p072001

Identifier: 2.4.4.1
Parent bin: Cellular respiration > oxidative phosphorylation > cytochrome c
